# Nicotinate and nicotinamide metabolism - Rossellomorea aquimaris
KEGG pathway raz00760
Organism: Rossellomorea aquimaris (Prokaryotes > Bacteria > Bacilli > Rossellomorea)
Derived from the reference map by orthology, which does not show that the pathway is active here.
Class: Metabolism > Metabolism of cofactors and vitamins

NAD biosynthesis, aspartate => quinolinate => NAD (module M00115, complete in this genome)
(1) L-Aspartate => Iminoaspartate. L-Aspartate + Oxygen <=> Iminoaspartate + Hydrogen peroxide (R00481, EC 1.4.3.16). Catalysed by L-aspartate oxidase: nadB (U9J35_16055).
(2) Iminoaspartate => Quinolinate. Quinolinate + 2 H2O + Orthophosphate <=> Iminoaspartate + Glycerone phosphate (R04292, EC 2.5.1.72). Catalysed by quinolinate synthase: nadA (U9J35_16045).
(3) Quinolinate => Nicotinate D-ribonucleotide. Nicotinate D-ribonucleotide + Diphosphate + CO2 <=> Quinolinate + 5-Phospho-alpha-D-ribose 1-diphosphate (R03348, EC 2.4.2.19). Catalysed by nicotinate-nucleotide pyrophosphorylase (carboxylating): nadC (U9J35_16050).
(4) Nicotinate D-ribonucleotide <=> Deamino-NAD+. ATP + Nicotinate D-ribonucleotide <=> Diphosphate + Deamino-NAD+ (R03005, EC 2.7.7.18). Catalysed by nicotinate-nucleotide adenylyltransferase: U9J35_15670.
(5) Deamino-NAD+ => NAD+. ATP + Deamino-NAD+ + Ammonia <=> AMP + Diphosphate + NAD+ (R00189, EC 6.3.1.5). Catalysed by NAD+ synthase: nadE (U9J35_01660).

Further reactions
- Succinate semialdehyde => Succinate. Succinate semialdehyde + NAD+ + H2O <=> Succinate + NADH + H+ (R00713, EC 1.2.1.16). Catalysed by succinate-semialdehyde dehydrogenase / glutarate-semialdehyde dehydrogenase: U9J35_06040.
- Succinate semialdehyde => Succinate. Succinate semialdehyde + NADP+ + H2O <=> Succinate + NADPH + H+ (R00714, EC 1.2.1.16, 1.2.1.79). Catalysed by succinate-semialdehyde dehydrogenase / glutarate-semialdehyde dehydrogenase: U9J35_06040.
- Nicotinate D-ribonucleotide <=> Nicotinate. Nicotinate D-ribonucleotide + Diphosphate + ADP + Orthophosphate <=> Nicotinate + 5-Phospho-alpha-D-ribose 1-diphosphate + ATP + H2O + H+ (R01724, EC 6.3.4.21). Catalysed by nicotinate phosphoribosyltransferase: U9J35_01655, U9J35_17870.
- Nicotinate D-ribonucleotide => Nicotinate D-ribonucleoside. Nicotinate D-ribonucleotide + H2O <=> Nicotinate D-ribonucleoside + Orthophosphate (R03346, EC 3.1.3.5). Catalysed by 2',3'-cyclic-nucleotide 2'-phosphodiesterase / 3'-nucleotidase / 5'-nucleotidase: U9J35_20275.
- Nicotinate D-ribonucleoside <=> Nicotinate. Nicotinate D-ribonucleoside + Orthophosphate <=> Nicotinate + alpha-D-Ribose 1-phosphate + H+ (R02295, EC 2.4.2.1). Catalysed by purine-nucleoside phosphorylase: U9J35_14575; purine-nucleoside phosphorylase: deoD (U9J35_13565).
- Nicotinamide D-ribonucleotide <=> NAD+. ATP + Nicotinamide D-ribonucleotide <=> Diphosphate + NAD+ (R00137, EC 2.7.7.18). Catalysed by nicotinate-nucleotide adenylyltransferase: U9J35_15670.
- NAD+ => NADP+. ATP + NAD+ <=> ADP + NADP+ (R00104, EC 2.7.1.23). Catalysed by NAD+ kinase: U9J35_08280, U9J35_17695.
- Nicotinamide D-ribonucleotide => Nicotinamide-beta-riboside. Nicotinamide D-ribonucleotide + H2O <=> Nicotinamide-beta-riboside + Orthophosphate (R02323, EC 3.1.3.5). Catalysed by 2',3'-cyclic-nucleotide 2'-phosphodiesterase / 3'-nucleotidase / 5'-nucleotidase: U9J35_20275.
- Nicotinamide-beta-riboside <=> Nicotinamide. Nicotinamide-beta-riboside + Orthophosphate <=> Nicotinamide + alpha-D-Ribose 1-phosphate (R02294, EC 2.4.2.1). Catalysed by purine-nucleoside phosphorylase: U9J35_14575; purine-nucleoside phosphorylase: deoD.

Modules complete in this genome
- NAD biosynthesis, aspartate => quinolinate => NAD (M00115)
